Fatty acid beta-oxidation in Chryseotalea sanaruensis

Class: Lipid metabolism. Proteins placed by automatic annotation (unreviewed entries).

Member: 3-hydroxyacyl-CoA dehydrogenase (EC 1.1.1.35). Genes: SanaruYs_12490 (A0A401U813)
  a (3S)-3-hydroxyacyl-CoA + NAD(+) = a 3-oxoacyl-CoA + NADH + H(+) [RHEA:22432]
